# Toluene degradation - Buttiauxella agrestis
KEGG pathway bage00623
Organism: Buttiauxella agrestis (Prokaryotes > Bacteria > Enterobacteria > Buttiauxella)
Genes are placed on KEGG's reference pathway by orthology. The organism may not use every step.
Only part of this genome's gene assignments is listed here.
Class: Metabolism > Xenobiotics biodegradation and metabolism

Reactions:
3-Chloro-2-methyldienelactone => 3-Chloro-2-methylmaleylacetate. 3-Chloro-2-methyldienelactone + H2O <=> 3-Chloro-2-methylmaleylacetate (R09220, EC 3.1.1.45). Catalysed by carboxymethylenebutenolidase: BADSM9389_37940, BADSM9389_39700.
2-Chloro-5-methyl-cis-dienelactone => 2-Chloro-5-methylmaleylacetate. 2-Chloro-5-methyl-cis-dienelactone + H2O <=> 2-Chloro-5-methylmaleylacetate (R09222, EC 3.1.1.45). Catalysed by carboxymethylenebutenolidase: BADSM9389_37940, BADSM9389_39700.
